Porphyrin and chlorophyll metabolism in Christensenella intestinihominis
Subsystem of 1851429.3 (emmamglass/ProbioticsAndWomensHealth), a genome-scale metabolic model of Christensenella intestinihominis. It holds 18 reactions and 22 genes.
The model file names no subsystems; reactions are grouped by the subsystem or pathway that their identifiers have in BiGG, VMH, KEGG or MetaCyc, so a group may be only a fragment of its pathway.
Identifiers like kal:KALB_1452 are KEGG genes, often of other species, which seem to stand in for this genome's matching genes.

1. Anaerobic Cobalt Chelatase, EC 4.99.1.3
   Co2+ + Sirohydrochlorin ⇌ Cobalt-precorrin 2 + 2 H+  (cytosol)
   Genes: kal:KALB_1452

2. Ferroxidase, Iron Ii:Oxygen Oxidoreductase, EC 1.16.3.1
   4 Fe2+ + O2 + 4 H+ ⇌ 4 fe3 + 2 H2O  (cytosol)
   Genes: bsol:FSW04_14200

3. Magnesium-protoporphyrin IX chelatase, EC 6.6.1.1
   Mg + Protoporphyrin + H2O + ATP ⇌ Mg-protoporphyrin IX + ADP + Phosphate + 3 H+  (cytosol)
   Genes: para:BTO02_29930 or mka:MK0192

4. Coproporphyrinogen-Iii:S-Adenosyl-L-Methionine Oxidoreductase(Decarboxylating), EC 1.3.98.3, 1.3.99.22
   CoproporphyrinogenIII + 2 S-Adenosyl-L-methionine ⇌ ProtoporphyrinogenIX + 2 5'-Deoxyadenosine + 2 CO2 + 2 L-Methionine  (cytosol)
   Genes: cthd:CDO33_05455 or ibu:IB211_00160c

5. S-Adenosyl-L-methionine:precorrin-3B C17-methyltransferase, EC 2.1.1.131
   Precorrin 3B + S-Adenosyl-L-methionine ⇌ Precorrin 4 + S-Adenosyl-homocysteine + 2 H+  (cytosol)
   Genes: fgo:C4N16_00305

6. precorrin-3B C17-methyltransferase, EC 2.1.1.131
   Cobalt-precorrin 3 + S-Adenosyl-L-methionine ⇌ Cobalt-precorrin 4 + S-Adenosyl-homocysteine + H+  (cytosol)
   Genes: fgo:C4N16_00305

7. S-Adenosyl-L-Methionine:Cobalt-Precorrin-5B (C1)-Methyltransferase, EC 2.1.1.195
   Cobalt-precorrin 5B + S-Adenosyl-L-methionine ⇌ Cobalt-precorrin 6 + S-Adenosyl-homocysteine + H+  (cytosol)
   Genes: pth:PTH_0951 or fpr:FP2_02770

8. ATP:cobinamide Cobeta-adenosyltransferase, EC 2.5.1.17
   Cobinamide + ATP ⇌ Triphosphate + Adenosyl cobinamide  (cytosol)
   Genes: lact:D7I46_08675 or ssab:SSABA_v1c00830 or cmiu:B1H56_04340

9. ATP:cob(I)yrinic acid-a,c-diamide Cobeta-adenosyltransferase, EC 2.5.1.17
   Cob(I)yrinate diamide + ATP ⇌ Adenosyl cobyrinate diamide + Triphosphate  (cytosol)
   Genes: lact:D7I46_08675 or ssab:SSABA_v1c00830 or cmiu:B1H56_04340

10. Atp:Cob(I)Alamin Co-Beta-Adenosyltransferase, EC 2.5.1.17
   Cbl + ATP ⇌ Calomide + Triphosphate  (cytosol)
   Genes: lact:D7I46_08675 or ssab:SSABA_v1c00830 or cmiu:B1H56_04340

11. Cobs, EC 2.7.8.26
   alpha-Ribazole + Adenosylcobinamide-GDP ⇌ GMP + Calomide + H+  (cytosol)
   Genes: cmiu:B1H56_10725

12. rxn04413, EC 2.7.1.156
   Adenosyl cobinamide + GTP ⇌ Adenosyl cobinamide phosphate + GDP + H+  (cytosol)
   Genes: cmiu:B1H56_03280

13. Adenosyl cobinamide phosphate guanyltransferase, EC 2.7.7.62
   GTP + Adenosyl cobinamide phosphate ⇌ Adenosylcobinamide-GDP + PPi  (cytosol)
   Genes: cmiu:B1H56_03280

14. Adenosyl cobinamide kinase, EC 2.7.1.156
   Adenosyl cobinamide + ATP ⇌ Adenosyl cobinamide phosphate + ADP + H+  (cytosol)
   Genes: cmiu:B1H56_03280

15. CobT, EC 2.4.2.21
   Dimethylbenzimidazole + Nicotinate ribonucleotide ⇌ Niacin + H+ + alpha-Ribazole 5'-phosphate  (cytosol)
   Genes: cmiu:B1H56_07805 or bpl:BURPS1106A_1037

16. alpha-ribazole 5-phosphate phosphatase, EC 3.1.3.73
   alpha-Ribazole 5'-phosphate + H2O → alpha-Ribazole + Phosphate  (cytosol)
   Genes: thep:DYI95_010310 or cmiu:B1H56_03285

17. Hydroxymethylbilane hydro-lyase(cyclizing), EC 4.2.1.75
   Hydroxymethylbilane ⇌ UroporphyrinogenIII + H2O  (cytosol)
   Genes: ial:IALB_0540

18. (S)-4-Amino-5-oxopentanoate 4,5-aminomutase, EC 5.4.3.8
   L-Glutamate1-semialdehyde ⇌ 5-Aminolevulinate  (cytosol)
   Genes: nah:F5544_08375 or ppsc:EHS13_12145 or roo:G5S37_01610

Genes: kal:KALB_1452, cmiu:B1H56_10725, thep:DYI95_010310, cmiu:B1H56_03285, bsol:FSW04_14200, para:BTO02_29930, mka:MK0192, cthd:CDO33_05455, ibu:IB211_00160c, cmiu:B1H56_03280, fgo:C4N16_00305, lact:D7I46_08675, ssab:SSABA_v1c00830, cmiu:B1H56_04340, cmiu:B1H56_07805, bpl:BURPS1106A_1037, ial:IALB_0540, pth:PTH_0951, fpr:FP2_02770, nah:F5544_08375, ppsc:EHS13_12145, roo:G5S37_01610